valencene and 7-epi-α-selinene biosynthesis

Organism: Zea mays M37W
Source: MaizeGDB_E2P2_M37W E2P2 pathway table (computationally predicted pathway/genome database)

Reaction steps:
1. (2E,6E)-farnesyl diphosphate => valencene + diphosphate (EC 4.2.3.73; RXN-8608)
   enzyme: valencene synthase, encoded by Zm00032ab041500, Zm00032ab126240
2. (2E,6E)-farnesyl diphosphate => 7-epi-α-selinene + diphosphate (EC 4.2.3.86; RXN-8609)
   no enzyme is linked to this step in the database

Genes (2): Zm00032ab041500, Zm00032ab126240

Identifier: PWY-6291
Synonyms: valencene and 7-epi-α-selinene biosynthesis
Pathway class: Aroma Compound Biosynthesis; Sesquiterpenoid Biosynthesis
Linked pathways: (2E,6E)-farnesyl diphosphate -> trans, trans-farnesyl diphosphate biosynthesis
Expected taxonomic range: cellular organisms
Expected taxonomic range: cellular organisms
References: PMID 15464152, 19359488

Summary (from the reference record of this pathway):
Citrus-based cosmetic products occupy an important place in fragrance related industrial products. One of the main flavor contributing agents is a sesquiterpene called Valencene and it is easily isolated from valencia organes. It is present in a number of plant species.The biosynthesis of this sesquiterpene is facilitated by occurance of the valencene synthase [PMID 15464152]. Valencene has been isolated from fungi also. In grapes anthers have been found to be the floral structures that produce high amounts of sesquiterpens, indicative of their role for pollination via the volatiles of floral scent [PMID 19359488]. This happens during teh prebloom period differeing significantly from flower scent volatiles that are produced during bloom and mainly attributed to other floral parts such as petals, the localization of the TPS and its products in the pollen is a new way of studying the biology of scent formation and its use in the natural biology of pollinator attractant.
